Organism: Citrus x clementina. Proteins placed by automatic annotation (unreviewed entries).

Sub-pathway: L-threonine from L-aspartate
Step 1 of 5: aspartate kinase (EC 2.7.2.4). Genes: CICLE_v10014778mg (V4W2Q0)
  L-aspartate + ATP = 4-phospho-L-aspartate + ADP [RHEA:23776]
Step 1 of 5: aspartate kinase (EC 2.7.2.4); homoserine dehydrogenase (EC 1.1.1.3). Genes: CICLE_v10023926mg (V4T3X9), CICLE_v10018756mg (V4T3Y9)
  L-aspartate + ATP = 4-phospho-L-aspartate + ADP [RHEA:23776]
  L-homoserine + NADP(+) = L-aspartate 4-semialdehyde + NADPH + H(+) [RHEA:15761]
Step 2 of 5: aspartate-semialdehyde dehydrogenase (EC 1.2.1.11). Genes: CICLE_v10015633mg (V4W5N8)
  L-aspartate 4-semialdehyde + phosphate + NADP(+) = 4-phospho-L-aspartate + NADPH + H(+) [RHEA:24284]
Step 3 of 5: homoserine dehydrogenase (EC 1.1.1.3). Genes: CICLE_v10031821mg (V4TPM1)
  L-homoserine + NADP(+) = L-aspartate 4-semialdehyde + NADPH + H(+) [RHEA:15761]
Step 4 of 5: homoserine kinase (EC 2.7.1.39). Genes: CICLE_v10028700mg (V4S5J7), A0A097PK79
  L-homoserine + ATP = O-phospho-L-homoserine + ADP + H(+) [RHEA:13985]
Step 5 of 5: threonine synthase (EC 4.2.3.1). Genes: CICLE_v10025353mg (V4SRT5), CICLE_v10008029mg (V4UFF9)
  O-phospho-L-homoserine + H2O = L-threonine + phosphate [RHEA:10840]

Pathway: L-threonine biosynthesis (amino-acid biosynthesis) in Citrus x clementina.
